# Phytohormone action > auxin > transport > polar auxin transport > regulatory kinase (PINOID)

Organism: Brachypodium distachyon
Source: MapMan bin assignment (PLAZA 5.0)

Genes assigned to this bin (1):
- LOC100824875 (protein kinase PINOID)

Identifier: 11.2.4.1.2
Parent bin: Phytohormone action > auxin > transport > polar auxin transport
